MapMan bin: Protein homeostasis > protein quality control > Hsp90 chaperone system
Species: Acer truncatum
Database: MapMan bin assignment (PLAZA 5.0)
Identifier: 19.1.6
Parent bin: Protein homeostasis > protein quality control
Child terms with annotated genes: Protein homeostasis > protein quality control > Hsp90 chaperone system > chaperone (Hsp90) (8); Protein homeostasis > protein quality control > Hsp90 chaperone system > Hsp90-co-chaperone (P23) (3); Protein homeostasis > protein quality control > Hsp90 chaperone system > Hsp90-co-chaperone (SGT1) (3)

Protein homeostasis > protein quality control > Hsp90 chaperone system > chaperone (Hsp90) (8):
- Atru.chr1.353
- Atru.chr11.1535
- Atru.chr11.410
- Atru.chr13.271
- Atru.chr13.272
- Atru.chr2.3838
- Atru.chr6.3359
- Atru.chr9.2131

Protein homeostasis > protein quality control > Hsp90 chaperone system > Hsp90-co-chaperone (P23) (3):
- Atru.chr13.1962_Atru.chr13.1963
- Atru.chr2.1474
- Atru.chr5.1168

Protein homeostasis > protein quality control > Hsp90 chaperone system > Hsp90-co-chaperone (SGT1) (3):
Atru.ctg97_1.49, Atru.chr1.332, Atru.chr9.2108
